Propanoate degradation in Halomonas halmophila

Class: Organic acid metabolism. Proteins placed by automatic annotation (unreviewed entries).

Member: aconitate hydratase (EC 4.2.1.3); 2-methylcitrate dehydratase (EC 4.2.1.79). Genes: prpD (HHA01_22880, A0A4Y4F847)
  citrate = D-threo-isocitrate [RHEA:10336]
  (2S,3S)-2-methylcitrate = 2-methyl-cis-aconitate + H2O [RHEA:17725]
Member: aconitate hydratase (EC 4.2.1.3); 2-methylisocitrate dehydratase (EC 4.2.1.99). Genes: acnB (HHA01_17270, A0A4Y4F580)
  citrate = D-threo-isocitrate [RHEA:10336]
  (2S,3R)-3-hydroxybutane-1,2,3-tricarboxylate = 2-methyl-cis-aconitate + H2O [RHEA:17941]
Member: methylisocitrate lyase (EC 4.1.3.30). Genes: prpB (HHA01_22860, A0A4Y4EZP5)
  (2S,3R)-3-hydroxybutane-1,2,3-tricarboxylate = pyruvate + succinate [RHEA:16809]
